One subsystem of EMBL GEMs Cryobacterium psychrotolerans CGMCC 1 5382, a genome-scale metabolic model of Cryobacterium psychrotolerans CGMCC 1 5382: 73 reactions and 87 genes.
The model file names no subsystems; reactions are grouped by the subsystem or pathway that their identifiers have in BiGG, VMH, KEGG or MetaCyc, so a group may be only a fragment of its pathway.

- H+ [extracellular space] + 2-Phosphoglycolate [extracellular space] <-> 2-Phosphoglycolate [cytosol] + H+ [cytosol]. 2 Phosphoglycolate transport inout via proton symport, no gene assigned.
- 4-Hydroxy-L-threonine [extracellular space] <-> 4-Hydroxy-L-threonine [periplasm]. 4-hydroxy-L-threonine transport, encoded by WP_092324500.1.
- L Arabinitol [extracellular space] <-> L Arabinitol [cytosol]. L arabinitol transport via passive diffusion, no gene assigned.
- Acetyl-cystine-bimane [cytosol] <-> Acetyl-cystine-bimane [extracellular space]. ACYSBMNt, no gene assigned.
- Adenosine [extracellular space] + H+ [extracellular space] -> Adenosine [cytosol] + H+ [cytosol]. Adenosine transport in via proton symport, encoded by WP_092321182.1.
- L-Asparagine [extracellular space] + H+ [extracellular space] <-> L-Asparagine [cytosol] + H+ [cytosol]. L asparagine reversible transport via proton symport, no gene assigned.
- Bimane [cytosol] <-> Bimane [extracellular space]. BMNt, no gene assigned.
- ATP [cytosol] + Calcium [cytosol] + H2O [cytosol] -> ADP [cytosol] + H+ [cytosol] + Phosphate [cytosol] + Calcium [extracellular space]. Calcium efflux  via ABC system (EC 3.6.3, 3.6.3.8), encoded by WP_092321161.1.
- ATP [cytosol] + Cadmium [cytosol] + H2O [cytosol] -> ADP [cytosol] + H+ [cytosol] + Phosphate [cytosol] + Cadmium [extracellular space]. Cadmium transport out via ABC system (EC 3.6.3.46), encoded by WP_092322259.1.
- Cadmium [cytosol] + H+ [extracellular space] + Potassium [extracellular space] -> H+ [cytosol] + Potassium [cytosol] + Cadmium [extracellular space]. Cadminum transport out via antiport, encoded by WP_092324187.1.
- ATP [cytosol] + H2O [cytosol] + Choline [extracellular space] -> ADP [cytosol] + Choline [cytosol] + H+ [cytosol] + Phosphate [cytosol]. Choline transport via ABC system, encoded by WP_092324580.1 and WP_092324581.1 and WP_092324583.1 and WP_092324585.1.
- H+ [cytosol] + 2 Chloride [extracellular space] <-> 2 Chloride [cytosol] + H+ [extracellular space]. Chloride transport via proton antiport (2:1) (periplasm), no gene assigned.
- Co2+ [cytosol] <-> Co2+ [extracellular space]. Cobalt (Co+2) transport via diffusion (extracellular to cytoplasm), encoded by WP_092322163.1.
- ATP [cytosol] + H2O [cytosol] + L-Carnitine [extracellular space] -> ADP [cytosol] + L-Carnitine [cytosol] + H+ [cytosol] + Phosphate [cytosol]. L-carnitine transport via ABC system, encoded by WP_092324580.1 and WP_092324581.1 and WP_092324583.1 and WP_092324585.1.
- Cytosine [extracellular space] + H+ [extracellular space] -> Cytosine [cytosol] + H+ [cytosol]. Cytosine transport in via proton symport, encoded by WP_092321182.1.
- D-Alanine [extracellular space] + H+ [extracellular space] <-> D-Alanine [cytosol] + H+ [cytosol]. D-alanine transport via proton symport, encoded by WP_092323674.1.
- H+ [extracellular space] + Dextrin [extracellular space] -> H+ [cytosol] + Dextrin [cytosol]. Dextrin transport in via proton symport, no gene assigned.
- H+ [extracellular space] + D-Serine [extracellular space] <-> H+ [cytosol] + D-Serine [cytosol]. D-serine transport via proton symport, encoded by WP_092323674.1.
- 1-deoxy-D-xylulose [extracellular space] <-> 1-deoxy-D-xylulose [periplasm]. 1-deoxy-d-xyluose transport, encoded by WP_092324500.1.
- ATP [cytosol] + H2O [cytosol] + Fe2+ [extracellular space] -> ADP [cytosol] + Fe2+ [cytosol] + H+ [cytosol] + Phosphate [cytosol]. Iron (II) transport via ABC system, encoded by WP_092322982.1 or (WP_092325166.1 and WP_092325168.1 and WP_092325170.1).
- ATP [cytosol] + H2O [cytosol] + Fe3+ [extracellular space] -> ADP [cytosol] + Fe3+ [cytosol] + H+ [cytosol] + Phosphate [cytosol]. Iron (III) transport via ABC system (EC 3.6.3.30), encoded by WP_092322982.1.
- Fumarate [extracellular space] + H+ [extracellular space] <-> Fumarate [cytosol] + H+ [cytosol]. Fumarate reversible transport via symport, encoded by WP_092324267.1.
- ATP [cytosol] + H2O [cytosol] + D-Galactose [extracellular space] -> ADP [cytosol] + D-Galactose [cytosol] + H+ [cytosol] + Phosphate [cytosol]. D-galactose transport via ABC system (EC 3.6.3.17), encoded by WP_092324786.1 or (WP_092323381.1 and WP_092323382.1 and WP_092324776.1).
- ATP [cytosol] + H2O [cytosol] + D-Glucose [extracellular space] -> ADP [cytosol] + D-Glucose [cytosol] + H+ [cytosol] + Phosphate [cytosol]. D-glucose transport via ABC system (EC 3.6.3.17), encoded by (WP_092322455.1 and WP_092324503.1 and WP_092324504.1) or (WP_092323381.1 and WP_092323382.1 and WP_092324776.1).
- D-Glucuronate [extracellular space] + H+ [extracellular space] <-> D-Glucuronate [cytosol] + H+ [cytosol]. D-glucuronate transport via proton symport, reversible, no gene assigned.
- ATP [cytosol] + H2O [cytosol] + L-Glutamine [extracellular space] -> ADP [cytosol] + L-Glutamine [cytosol] + H+ [cytosol] + Phosphate [cytosol]. L-glutamine transport via ABC system (EC 3.6.3.21), encoded by (WP_092321178.1 and WP_092321179.1 and WP_092321180.1) or (WP_092325042.1 and WP_092325044.1 and WP_092325046.1 and WP_092325048.1).
- ATP [cytosol] + H2O [cytosol] + L-Glutamate [extracellular space] -> ADP [cytosol] + L-Glutamate [cytosol] + H+ [cytosol] + Phosphate [cytosol]. L-glutamate transport via ABC system (EC 3.6.3.21), encoded by WP_092321049.1 and WP_092324640.1.
- ATP [cytosol] + H2O [cytosol] + Glycine [periplasm] -> ADP [cytosol] + Glycine [cytosol] + H+ [cytosol] + Phosphate [cytosol]. Glycine transport via ABC system, encoded by WP_092322303.1 and WP_092322304.1 and WP_092322306.1 and WP_092322307.1 and WP_092322467.1.
- ATP [cytosol] + H2O [cytosol] + Glycine betaine [extracellular space] -> ADP [cytosol] + Glycine betaine [cytosol] + H+ [cytosol] + Phosphate [cytosol]. Glycine betaine transport via ABC system, encoded by (WP_092324264.1 and WP_092324265.1 and WP_092324294.1) or (WP_092324580.1 and WP_092324581.1 and WP_092324583.1 and WP_092324585.1).
- Glycine betaine [extracellular space] + H+ [extracellular space] <-> Glycine betaine [cytosol] + H+ [cytosol]. Glycine betaine transport via proton symport, reversible, encoded by WP_092321117.1.
- Glycerol [extracellular space] -> Glycerol [cytosol]. Glycerol transport via uniport (facilitated diffusion), encoded by WP_092322112.1.
- H+ [periplasm] + Hexadecanoate (n-C16:0) [periplasm] -> H+ [cytosol] + Hexadecanoate (n-C16:0) [cytosol]. Hexadecanoate transport via proton symport, encoded by WP_092322723.1.
- H+ [extracellular space] + L-Histidine [extracellular space] <-> H+ [cytosol] + L-Histidine [cytosol]. L histidine reversible transport via proton symport, encoded by WP_092325274.1.
- H+ [extracellular space] + Inosine [extracellular space] -> H+ [cytosol] + Inosine [cytosol]. Inosine transport in via proton symport, encoded by WP_092321182.1.
- ATP [cytosol] + H2O [cytosol] + Lactose [extracellular space] -> ADP [cytosol] + H+ [cytosol] + Lactose [cytosol] + Phosphate [cytosol]. Lactose transport via ABC system (import), encoded by WP_092322704.1 and WP_092322705.1 and WP_092322707.1.
- L-Lactate [cytosol] + H+ [extracellular space] -> H+ [cytosol] + L-Lactate [extracellular space]. L LACt3, encoded by WP_092322251.1.
- L-Lysine [cytosol] + H+ [extracellular space] -> H+ [cytosol] + L-Lysine [extracellular space]. L lysine transport out via proton antiport reversible, encoded by WP_092322477.1.
- H+ [extracellular space] + D-Malate [extracellular space] -> H+ [cytosol] + D-Malate [cytosol]. D malate transport in via proton symport, no gene assigned.
- L-Lactate [cytosol] + Sodium [cytosol] + 2 H+ [extracellular space] + L-Malate [extracellular space] -> 2 H+ [cytosol] + L-Malate [cytosol] + L-Lactate [extracellular space] + Sodium [extracellular space]. Malate HNa lactate antiporter, encoded by WP_092322624.1.
- H+ [extracellular space] + L-Malate [extracellular space] <-> H+ [cytosol] + L-Malate [cytosol]. L malate reversible transport via proton symport, encoded by WP_092324267.1.
- ATP [cytosol] + H2O [cytosol] + Maltose [extracellular space] -> ADP [cytosol] + H+ [cytosol] + Maltose [cytosol] + Phosphate [cytosol]. Maltose transport via ABC system (EC 3.6.3.19), encoded by (WP_092322455.1 and WP_092324503.1 and WP_092324504.1) or (WP_092323381.1 and WP_092323382.1 and WP_092324776.1).
- ATP [cytosol] + H2O [cytosol] + Maltoheptaose [extracellular space] -> ADP [cytosol] + H+ [cytosol] + Maltoheptaose [cytosol] + Phosphate [cytosol]. MALTHPabc, encoded by WP_092322455.1 and WP_092324503.1 and WP_092324504.1.
- ATP [cytosol] + H2O [cytosol] + Maltotriose [extracellular space] -> ADP [cytosol] + H+ [cytosol] + Maltotriose [cytosol] + Phosphate [cytosol]. Maltotriose transport via ABC system (EC 3.6.3), encoded by WP_092323381.1 and WP_092323382.1 and WP_092324776.1.
- ATP [cytosol] + H2O [cytosol] + Melibiose [extracellular space] -> ADP [cytosol] + H+ [cytosol] + Melibiose [cytosol] + Phosphate [cytosol]. Melibiose transport via ABC system (import), encoded by WP_092323381.1 and WP_092323382.1 and WP_092324776.1.
- ATP [cytosol] + H2O [cytosol] + L-Methionine [extracellular space] -> ADP [cytosol] + H+ [cytosol] + L-Methionine [cytosol] + Phosphate [cytosol]. L-methionine transport via ABC system, encoded by WP_092321225.1 and WP_092321226.1 and WP_092321227.1.
- ATP [cytosol] + H2O [cytosol] + Magnesium [extracellular space] -> ADP [cytosol] + H+ [cytosol] + Magnesium [cytosol] + Phosphate [cytosol]. Magnesium transport via ABC system (EC 3.6.3.2), encoded by WP_092324262.1.
- Magnesium [extracellular space] -> Magnesium [cytosol]. Magnesium transport in/out via permease (no H+), encoded by WP_092322163.1 or WP_092325258.1.
- H+ [extracellular space] + Mn2+ [extracellular space] -> H+ [cytosol] + Mn2+ [cytosol]. Manganese transport in via proton symport, encoded by WP_092321477.1.
- Sodium [cytosol] + 2 H+ [extracellular space] -> 2 H+ [cytosol] + Sodium [extracellular space]. Sodium proton antiporter (H:NA is 2), encoded by WP_092324969.1.
- H+ [extracellular space] + Nitrite [extracellular space] <-> H+ [cytosol] + Nitrite [cytosol]. Nitrite transport in via proton symport, reversible, no gene assigned.
- H+ [extracellular space] + L-Phenylalanine [extracellular space] <-> H+ [cytosol] + L-Phenylalanine [cytosol]. L phenylalanine reversible transport via proton symport, encoded by WP_092324510.1.
- ATP [cytosol] + H2O [cytosol] + Phosphate [extracellular space] -> ADP [cytosol] + H+ [cytosol] + 2 Phosphate [cytosol]. Phosphate transport via ABC system (EC 3.6.3.27), encoded by WP_092322229.1.
- ATP [cytosol] + H2O [cytosol] + L-Proline [extracellular space] -> ADP [cytosol] + H+ [cytosol] + Phosphate [cytosol] + L-Proline [cytosol]. L-proline transport via ABC system, encoded by (WP_092324264.1 and WP_092324265.1 and WP_092324294.1) or (WP_092324580.1 and WP_092324581.1 and WP_092324583.1 and WP_092324585.1).
- ATP [cytosol] + H2O [cytosol] + Putrescine [extracellular space] -> ADP [cytosol] + H+ [cytosol] + Phosphate [cytosol] + Putrescine [cytosol]. Putrescine transport via ABC system (EC 3.6.3.31), encoded by (WP_092321613.1 and WP_092321614.1 and WP_092321616.1 and WP_092321722.1) or (WP_092324957.1 and WP_092324959.1 and WP_092324961.1 and WP_092324963.1).
- Putrescine [cytosol] + Agmatine [periplasm] <-> Agmatine [cytosol] + Putrescine [periplasm]. Agmatine/putrescine antiporter (periplasm), encoded by WP_092324510.1 or WP_092325274.1.
- ATP [cytosol] + H2O [cytosol] + L-Serine [periplasm] -> ADP [cytosol] + H+ [cytosol] + Phosphate [cytosol] + L-Serine [cytosol]. L-serine transport via ABC system (periplasm), encoded by WP_092322303.1 and WP_092322304.1 and WP_092322306.1 and WP_092322307.1 and WP_092322467.1.
- H+ [extracellular space] + L-Serine [extracellular space] <-> H+ [cytosol] + L-Serine [cytosol]. L serine reversible transport via proton symport, encoded by WP_092323674.1.
- H+ [extracellular space] + Sulfate [extracellular space] -> H+ [cytosol] + Sulfate [cytosol]. Sulfate transport in via proton symport, encoded by WP_092322534.1 or WP_092323866.1 or WP_092323893.1.
- ATP [cytosol] + H2O [cytosol] + Spermidine [extracellular space] -> ADP [cytosol] + H+ [cytosol] + Phosphate [cytosol] + Spermidine [cytosol]. Spermidine transport via ABC system (EC 3.6.3.31), encoded by (WP_092321613.1 and WP_092321614.1 and WP_092321616.1 and WP_092321722.1) or (WP_092324957.1 and WP_092324959.1 and WP_092324961.1 and WP_092324963.1).
- ATP [cytosol] + H2O [cytosol] + Sulfate [extracellular space] -> ADP [cytosol] + H+ [cytosol] + Phosphate [cytosol] + Sulfate [cytosol]. Sulfate transport via ABC system (EC 3.6.3.25), encoded by WP_092325295.1.
- Succinate [cytosol] + L-tartrate [extracellular space] <-> L-tartrate [cytosol] + Succinate [extracellular space]. Tartrate/succinate antiporter, no gene assigned.
- H+ [extracellular space] + L-Threonine [extracellular space] <-> H+ [cytosol] + L-Threonine [cytosol]. L threonine reversible transport via proton symport, encoded by WP_092322149.1.
- ATP [cytosol] + H2O [cytosol] + Trehalose [extracellular space] -> ADP [cytosol] + H+ [cytosol] + Phosphate [cytosol] + Trehalose [cytosol]. Trehalose  transport via ABC system, encoded by WP_092322455.1 and WP_092324503.1 and WP_092324504.1.
- ATP [cytosol] + H2O [cytosol] + Thiosulfate [extracellular space] -> ADP [cytosol] + H+ [cytosol] + Phosphate [cytosol] + Thiosulfate [cytosol]. Thiosulfate transport via ABC system (EC 3.6.3.25), encoded by WP_092325295.1.
- H+ [extracellular space] + L-Tyrosine [extracellular space] <-> H+ [cytosol] + L-Tyrosine [cytosol]. L tyrosine reversible transport via proton symport, encoded by WP_092324510.1.
- H+ [extracellular space] + Uracil [extracellular space] -> H+ [cytosol] + Uracil [cytosol]. Uracil transport in via proton symport, encoded by WP_092325264.1.
- ATP [cytosol] + H2O [cytosol] + D-Xylose [extracellular space] -> ADP [cytosol] + H+ [cytosol] + Phosphate [cytosol] + D-Xylose [cytosol]. D-xylose transport via ABC system, encoded by (WP_092322455.1 and WP_092324503.1 and WP_092324504.1) or (WP_092324100.1 and WP_092325076.1 and WP_092325080.1) or (WP_092324628.1 and WP_092324629.1 and WP_092324661.1).
- Citrate [extracellular space] + H+ [extracellular space] + Zinc [extracellular space] -> Citrate [cytosol] + H+ [cytosol] + Zinc [cytosol]. Citrate transport in via Zn complex, no gene assigned.
- Zinc [cytosol] + H+ [extracellular space] + Potassium [extracellular space] -> H+ [cytosol] + Potassium [cytosol] + Zinc [extracellular space]. Zinc transport out via antiport, encoded by WP_092324187.1.
- ATP [cytosol] + H2O [cytosol] + Cu2+ [extracellular space] -> ADP [cytosol] + Cu2+ [cytosol] + H+ [cytosol] + Phosphate [cytosol]. Copper transport via ABC system (EC 3.6.3.4), encoded by WP_092323711.1.
- ATP [cytosol] + Cu2+ [cytosol] + H2O [cytosol] -> ADP [cytosol] + H+ [cytosol] + Phosphate [cytosol] + Cu2+ [extracellular space]. Copper export via ATPase (EC 3.6.3.4), encoded by WP_092323711.1 or WP_092323719.1 or WP_092324350.1.
- ATP [cytosol] + H2O [cytosol] + D-Ribose [extracellular space] -> ADP [cytosol] + H+ [cytosol] + Phosphate [cytosol] + D-Ribose [cytosol]. D-ribose transport via ABC system (EC 3.6.3.17), encoded by (WP_092322455.1 and WP_092324503.1 and WP_092324504.1) or (WP_092324078.1 and WP_092324098.1 and WP_092324786.1 and WP_092325078.1) or (WP_092324098.1 and WP_092324198.1 and WP_092324622.1 and WP_092325078.1).
- ATP [cytosol] + H2O [cytosol] + D-Ribose [cytosol] -> ADP [cytosol] + H+ [cytosol] + Phosphate [cytosol] + D-Ribose [extracellular space]. D ribose transport out via ABC system, encoded by WP_092324078.1 and WP_092324098.1 and WP_092324786.1 and WP_092325078.1.

Genes: WP_092324500.1, WP_092321182.1, WP_092324510.1, WP_092325274.1, WP_092321161.1, WP_092322259.1, WP_092324187.1, WP_092324580.1, WP_092324581.1, WP_092324583.1, WP_092324585.1, WP_092322163.1, WP_092323711.1, WP_092323719.1, WP_092324350.1, WP_092323674.1, WP_092322982.1, WP_092325166.1, WP_092325168.1, WP_092325170.1, WP_092324267.1, WP_092324786.1, WP_092323381.1, WP_092323382.1, WP_092324776.1, WP_092322455.1, WP_092324503.1, WP_092324504.1, WP_092321178.1, WP_092321179.1, WP_092321180.1, WP_092325042.1, WP_092325044.1, WP_092325046.1, WP_092325048.1, WP_092321049.1, WP_092324640.1, WP_092322303.1, WP_092322304.1, WP_092322306.1, WP_092322307.1, WP_092322467.1, WP_092324264.1, WP_092324265.1, WP_092324294.1, WP_092321117.1, WP_092322112.1, WP_092322723.1, WP_092322704.1, WP_092322705.1, WP_092322707.1, WP_092322251.1, WP_092322477.1, WP_092322624.1, WP_092321225.1, WP_092321226.1, WP_092321227.1, WP_092324262.1, WP_092325258.1, WP_092321477.1, WP_092324969.1, WP_092322229.1, WP_092321613.1, WP_092321614.1, WP_092321616.1, WP_092321722.1, WP_092324957.1, WP_092324959.1, WP_092324961.1, WP_092324963.1, WP_092324078.1, WP_092324098.1, WP_092325078.1, WP_092324198.1, WP_092324622.1, WP_092322534.1, WP_092323866.1, WP_092323893.1, WP_092325295.1, WP_092322149.1, WP_092325264.1, WP_092324100.1, WP_092325076.1, WP_092325080.1, WP_092324628.1, WP_092324629.1, WP_092324661.1

Subsystem: Transport